Organism: Alysiella crassa. Proteins placed by automatic annotation (unreviewed entries).

Sub-pathway: malonyl-CoA from acetyl-CoA
Step 1 of 1: biotin carboxylase (EC 6.3.4.14). Genes: accC (NCTC10283_01120, A0A376BP49)
  N(6)-biotinyl-L-lysyl-[protein] + hydrogencarbonate + ATP = N(6)-carboxybiotinyl-L-lysyl-[protein] + ADP + phosphate + H(+) [RHEA:13501]
Step 1 of 1: acetyl-CoA carboxytransferase (EC 2.1.3.15). Genes: accD (NCTC10283_01935, A0A376BU56), accA (NCTC10283_02054, A0A376BUP1)
  N(6)-carboxybiotinyl-L-lysyl-[protein] + acetyl-CoA = N(6)-biotinyl-L-lysyl-[protein] + malonyl-CoA [RHEA:54728]

Pathway: malonyl-CoA biosynthesis (lipid metabolism) in Alysiella crassa.
